Biotin biosynthesis in Chryseobacterium luteum

Class: Cofactor biosynthesis. Proteins placed by automatic annotation (unreviewed entries).

Sub-pathway: biotin from 7,8-diaminononanoate
Step 1 of 2: dethiobiotin synthase (EC 6.3.3.3). Genes: bioD (IX38_18600, A0A085Z3N3)
  (7R,8S)-7,8-diammoniononanoate + CO2 + ATP = (4R,5S)-dethiobiotin + ADP + phosphate + 3 H(+) [RHEA:15805]
Step 2 of 2: biotin synthase (EC 2.8.1.6). Genes: bioB (IX38_18595, A0A085Z3N2)
  (4R,5S)-dethiobiotin + (sulfur carrier)-SH + 2 reduced [2Fe-2S]-[ferredoxin] + 2 S-adenosyl-L-methionine = (sulfur carrier)-H + biotin + 2 5'-deoxyadenosine + 2 L-methionine + 2 oxidized [2Fe-2S]-[ferredoxin] [RHEA:22060]
